# Protein modification > phosphorylation > CMGC protein kinase superfamily > CDK protein kinase families > protein kinase (CDKE/CDK8)

Organism: Allium sativum
Source: MapMan bin assignment (PLAZA 5.0)

Genes assigned to this bin (1):
- Asa6G00528

Identifier: 18.4.3.1.5
Parent bin: Protein modification > phosphorylation > CMGC protein kinase superfamily > CDK protein kinase families
